S-adenosyl-L-methionine biosynthesis in Centropus bengalensis

Class: Amino-acid biosynthesis. Proteins placed by automatic annotation (unreviewed entries).

Sub-pathway: S-adenosyl-L-methionine from L-methionine
Step 1 of 1: methionine adenosyltransferase (EC 2.5.1.6). Genes: Mat1a (CENBEN_R04863, A0A852LG69), Mat2a (CENBEN_R04520, A0A852M7P9)
  L-methionine + ATP + H2O = S-adenosyl-L-methionine + phosphate + diphosphate [RHEA:21080]

Not placed at a step:
Other members. Genes: Mat2b (CENBEN_R03538, A0A852LQF2)
